A KEGG organism pathway
Organism: Pseudoduganella umbonata (Prokaryotes > Bacteria > Betaproteobacteria > Pseudoduganella)
Projected from a reference pathway through KEGG orthologs, so not all of it need apply to this organism.

Reactions
- 3-Hydroxy-3-(4-methylpent-3-en-1-yl)glutaryl-CoA => 7-Methyl-3-oxo-6-octenoyl-CoA. 3-Hydroxy-3-(4-methylpent-3-en-1-yl)glutaryl-CoA <=> 7-Methyl-3-oxo-6-octenoyl-CoA + Acetate (R08090, EC 4.1.3.4). Catalysed by hydroxymethylglutaryl-CoA lyase: FCL38_05810, FCL38_20150.
- 7-Methyl-3-oxo-6-octenoyl-CoA => 5-Methylhex-4-enoyl-CoA. 7-Methyl-3-oxo-6-octenoyl-CoA + CoA <=> 5-Methylhex-4-enoyl-CoA + Acetyl-CoA (R08091, EC 2.3.1.16). Catalysed by acetyl-CoA acyltransferase: FCL38_05565, FCL38_23235.
- 5-Methyl-3-oxo-4-hexenoyl-CoA => 3-Methylcrotonyl-CoA. 5-Methyl-3-oxo-4-hexenoyl-CoA + CoA <=> 3-Methylcrotonyl-CoA + Acetyl-CoA (R08095, EC 2.3.1.16). Catalysed by acetyl-CoA acyltransferase: FCL38_05565, FCL38_23235.

This pathway is Pinene, camphor and geraniol degradation - Pseudoduganella umbonata.
KEGG pathway mum00907
Class: Metabolism > Metabolism of terpenoids and polyketides
